External stimuli response > salinity > SOS (Salt Overly Sensitive) signalling pathway > SOS3-SOS2 signalling > calcium-dependent SOS2 activator (SOS3)
Chenopodium quinoa, MapMan bin assignment (MapMan store resource 546)

Identifier: 26.6.1.1.1
Parent bin: External stimuli response > salinity > SOS (Salt Overly Sensitive) signalling pathway > SOS3-SOS2 signalling

Genes assigned to this bin (2):
- aur62006092-ra
- aur62019400-ra
